MapMan bin: Protein translocation > nucleus > nucleocytoplasmic transport > nuclear pore complex (NPC) > outer ring > scaffold nucleoporin (NUP107)
Species: Spirodela polyrhiza
Database: MapMan bin assignment (PLAZA 5.0)
Identifier: 23.5.1.1.1.2
Parent bin: Protein translocation > nucleus > nucleocytoplasmic transport > nuclear pore complex (NPC) > outer ring

Genes assigned to this bin (1):
- Spipo0G0032300
